L-phenylalanine biosynthesis in Candidatus Weimeria bifida

Class: Amino-acid biosynthesis. Proteins placed by automatic annotation (unreviewed entries).

Sub-pathway: phenylpyruvate from prephenate
Step 1 of 1: prephenate dehydratase (EC 4.2.1.51); chorismate mutase (EC 5.4.99.5). Genes: pheA (FRC54_06955, A0A6N7J0T6)
  prephenate + H(+) = 3-phenylpyruvate + CO2 + H2O [RHEA:21648]
  chorismate = prephenate [RHEA:13897]
